Acetoin degradation in Nocardioides oleivorans

Class: Ketone degradation. Proteins placed by automatic annotation (unreviewed entries).

Other members. Genes: EUA93_03995 (A0A4Q2S0U1)
